Pathway: Amino sugar and nucleotide sugar metabolism - Rattus norvegicus (rat)
KEGG pathway rno00520
Organism: Rattus norvegicus (rat) (Eukaryotes > Animals > Mammals > Rodents)
Genes are placed on KEGG's reference pathway by orthology. The organism may not use every step.
Class: Metabolism > Carbohydrate metabolism

UDP-GlcNAc biosynthesis, eukaryotes, Fru-6P => UDP-GlcNAc (module M00892, complete in this genome):
Step 1: D-Fructose 6-phosphate => D-Glucosamine 6-phosphate. L-Glutamine + D-Fructose 6-phosphate <=> L-Glutamate + D-Glucosamine 6-phosphate (R00768, EC 2.6.1.16). Catalysed by glutamine---fructose-6-phosphate transaminase (isomerizing): Gfpt2 (360518), Gfpt1 (297417).
Step 2: D-Glucosamine 6-phosphate => N-Acetyl-D-glucosamine 6-phosphate. Acetyl-CoA + D-Glucosamine 6-phosphate <=> CoA + N-Acetyl-D-glucosamine 6-phosphate (R02058, EC 2.3.1.4). Catalysed by glucosamine-phosphate N-acetyltransferase: Gnpnat1 (498486).
Step 3: N-Acetyl-D-glucosamine 6-phosphate <=> N-Acetyl-alpha-D-glucosamine 1-phosphate (R08193, EC 5.4.2.3). Catalysed by phosphoacetylglucosamine mutase: Pgm3 (363109).
Step 4: N-Acetyl-alpha-D-glucosamine 1-phosphate => UDP-N-acetyl-alpha-D-glucosamine. UTP + N-Acetyl-alpha-D-glucosamine 1-phosphate <=> Diphosphate + UDP-N-acetyl-alpha-D-glucosamine (R00416, EC 2.7.7.23). Catalysed by UDP-N-acetylglucosamine/UDP-N-acetylgalactosamine diphosphorylase: Uap1 (498272), Uap1l1 (296560), Uap1l2 (304954).

UDP-Glc biosynthesis, Glc => UDP-Glc (module M00549, complete in this genome):
Step 1: alpha-D-Glucose => alpha-D-Glucose 6-phosphate. ATP + alpha-D-Glucose <=> ADP + alpha-D-Glucose 6-phosphate (R01786, EC 2.7.1.1, 2.7.1.2). Catalysed by hexokinase: Hk1 (25058), Hk2 (25059), Hk3 (25060), Hkdc1 (100364027); glucokinase: Gck (24385).
Step 2: alpha-D-Glucose 6-phosphate <=> D-Glucose 1-phosphate. D-Glucose 1-phosphate <=> alpha-D-Glucose 6-phosphate (R00959, EC 5.4.2.2). Catalysed by phosphoglucomutase: Pgm1 (24645).
Step 3: D-Glucose 1-phosphate <=> UDP-glucose. UTP + D-Glucose 1-phosphate <=> Diphosphate + UDP-glucose (R00289, EC 2.7.7.9). Catalysed by UTP--glucose-1-phosphate uridylyltransferase: Ugp2 (289827).

GDP-Man biosynthesis, Man => GDP-Man (module M01015, complete in this genome):
Step 1: D-Mannose => D-Mannose 6-phosphate. ATP + D-Mannose <=> ADP + D-Mannose 6-phosphate (R01326, EC 2.7.1.1). Catalysed by hexokinase: Hk1, Hk2, Hk3, Hkdc1.
Step 2: D-Mannose 6-phosphate <=> D-Mannose 1-phosphate (R01818, EC 5.4.2.8). Catalysed by phosphomannomutase: Pmm2 (302915), Pmm1 (300089).
Step 3: D-Mannose 1-phosphate <=> GDP-mannose. GTP + D-Mannose 1-phosphate <=> Diphosphate + GDP-mannose (R00885, EC 2.7.7.13). Catalysed by mannose-1-phosphate guanylyltransferase: Gmppb (363145), Gmppa (501167).

UDP-Gal biosynthesis, Gal => UDP-Gal (module M00554, complete in this genome):
Step 1: alpha-D-Galactose => alpha-D-Galactose 1-phosphate. ATP + alpha-D-Galactose <=> ADP + alpha-D-Galactose 1-phosphate (R01092, EC 2.7.1.6). Catalysed by galactokinase: Galk1 (287835).
Step 2: alpha-D-Galactose 1-phosphate <=> UDP-alpha-D-galactose. UDP-glucose + alpha-D-Galactose 1-phosphate <=> D-Glucose 1-phosphate + UDP-alpha-D-galactose (R00955, EC 2.7.7.12). Catalysed by UDPglucose--hexose-1-phosphate uridylyltransferase: Galt (298003).

GDP-L-Fuc biosynthesis, L-Fuc => GDP-L-Fuc (module M01001, complete in this genome):
Step 1: L-Fucose => L-Fucose 1-phosphate. ATP + L-Fucose <=> ADP + L-Fucose 1-phosphate (R03161, EC 2.7.1.52). Catalysed by fucokinase: Fcsk (307848).
Step 2: L-Fucose 1-phosphate <=> GDP-L-fucose. GTP + L-Fucose 1-phosphate <=> Diphosphate + GDP-L-fucose (R01951, EC 2.7.7.30). Catalysed by fucose-1-phosphate guanylyltransferase: Fpgt (310935).

UDP-Xyl/L-Ara biosynthesis, UDP-Glc => UDP-Xyl => UDP-L-Ala (module M00997, partly present):
Step 1: UDP-glucose => UDP-glucuronate. UDP-glucose + H2O + 2 NAD+ <=> UDP-glucuronate + 2 NADH + 2 H+ (R00286, EC 1.1.1.22). Catalysed by UDPglucose 6-dehydrogenase: Ugdh (83472).
Step 2: UDP-glucuronate => UDP-D-xylose. UDP-glucuronate <=> UDP-D-xylose + CO2 (R01384, EC 4.1.1.35). Catalysed by UDP-glucuronate decarboxylase: Uxs1 (246232).
Step 3: UDP-D-xylose <=> UDP-L-arabinose. Reaction R01473. No gene is listed for this step.

Further reactions:
N-Acetyl-alpha-D-galactosamine 1-phosphate <=> UDP-N-acetyl-D-galactosamine. UTP + N-Acetyl-alpha-D-galactosamine 1-phosphate <=> Diphosphate + UDP-N-acetyl-D-galactosamine (R10183, EC 2.7.7.83). Catalysed by UDP-N-acetylglucosamine/UDP-N-acetylgalactosamine diphosphorylase: Uap1, Uap1l1, Uap1l2.
N-Acetyl-D-glucosamine => N-Acetyl-D-glucosamine 6-phosphate. ATP + N-Acetyl-D-glucosamine <=> ADP + N-Acetyl-D-glucosamine 6-phosphate (R01201, EC 2.7.1.59). Catalysed by N-acetylglucosamine kinase: Nagk (297393).
D-Fructose 6-phosphate <=> D-Mannose 6-phosphate. D-Mannose 6-phosphate <=> D-Fructose 6-phosphate (R00772, EC 5.3.1.8). Catalysed by mannose-6-phosphate isomerase: Mpi (300741).
UDP-glucose <=> UDP-alpha-D-galactose (R00291, EC 5.1.3.2). Catalysed by UDP-glucose 4-epimerase: Gale (114860).
D-Glucosamine 6-phosphate => D-Fructose 6-phosphate. D-Glucosamine 6-phosphate + H2O <=> D-Fructose 6-phosphate + Ammonia (R00765, EC 3.5.99.6). Catalysed by glucosamine-6-phosphate deaminase: Gnpda1 (683570), Gnpda2 (289608).
Chitin => N-Acetyl-D-glucosamine. Chitin + H2O <=> N-Acetyl-D-glucosamine + Chitin (R01206, EC 3.2.1.14). Catalysed by chitinase: Chia (113901), Chit1 (289032), Chial1 (295352).
N-Acetyl-D-glucosamine <=> N-Acetyl-D-mannosamine (R01207, EC 5.1.3.8). Catalysed by N-acylglucosamine 2-epimerase: Renbp (81759).
N-Acetyl-D-mannosamine => N-Acetyl-D-mannosamine 6-phosphate. ATP + N-Acetyl-D-mannosamine <=> ADP + N-Acetyl-D-mannosamine 6-phosphate (R02705, EC 2.7.1.60). Catalysed by bifunctional UDP-N-acetylglucosamine 2-epimerase / N-acetylmannosamine kinase: Gne (114711).
N-Acetyl-D-glucosamine 6-phosphate => D-Glucosamine 6-phosphate. N-Acetyl-D-glucosamine 6-phosphate + H2O <=> D-Glucosamine 6-phosphate + Acetate (R02059, EC 3.5.1.25). Catalysed by N-acetylglucosamine-6-phosphate deacetylase: Amdhd2 (302972).
D-Glucosamine => D-Glucosamine 6-phosphate. ATP + D-Glucosamine <=> ADP + D-Glucosamine 6-phosphate (R01961, EC 2.7.1.1). Catalysed by hexokinase: Hk1, Hk2, Hk3, Hkdc1.
Chitin => Chitobiose. Chitin + H2O <=> Chitobiose + Chitin (R02334, EC 3.2.1.14). Catalysed by chitinase: Chia, Chit1, Chial1.
Chitobiose => N-Acetyl-D-glucosamine. Chitobiose + H2O <=> 2 N-Acetyl-D-glucosamine (R00022, EC 3.2.1.52). Catalysed by hexosaminidase: Hexb (294673), Hexa (300757).
alpha-D-Glucose 6-phosphate <=> beta-D-Fructose 6-phosphate (R02740, EC 5.3.1.9). Catalysed by glucose-6-phosphate isomerase: Gpi (292804).
alpha-D-Glucose 6-phosphate <=> D-Fructose 6-phosphate (R13199, EC 5.3.1.9). Catalysed by glucose-6-phosphate isomerase: Gpi.
GDP-L-fucose <=> GDP-4-dehydro-6-deoxy-D-mannose. GDP-L-fucose + NADP+ <=> GDP-4-dehydro-6-deoxy-D-mannose + NADPH + H+ (R05692, EC 1.1.1.271). Catalysed by GDP-L-fucose synthase: Gfus (300036).
D-Fructose => D-Fructose 6-phosphate. ATP + D-Fructose <=> ADP + D-Fructose 6-phosphate (R00760, EC 2.7.1.1). Catalysed by hexokinase: Hk1, Hk2, Hk3, Hkdc1.
N-Acetyl-D-galactosamine => N-Acetyl-alpha-D-galactosamine 1-phosphate. N-Acetyl-D-galactosamine + ATP <=> N-Acetyl-alpha-D-galactosamine 1-phosphate + ADP (R08967, EC 2.7.1.157). Catalysed by N-acetylgalactosamine kinase: Galk2 (296117).

Other genes on the map:
Nans (298071): sialic acid synthase [K05304; EC 2.5.1.56, 2.5.1.57, 2.5.1.132]
Nanp (311530): N-acylneuraminate-9-phosphatase [K01097; EC 3.1.3.29]
Npl (304860): N-acetylneuraminate lyase [K01639; EC 4.1.3.3]
Cmas (312826): N-acylneuraminate cytidylyltransferase [K21749; EC 2.7.7.43, 2.7.7.92]
Cmah (361245): cytidine monophospho-N-acetylneuraminic acid hydroxylase, pseudogene [K08080; EC 1.14.18.2]
Cyb5r3 (25035): NADH-cytochrome b5 reductase 3 [K00326; EC 1.6.2.2]
Cyb5r1 (304805): NADH-cytochrome b5 reductase 1 [K00326; EC 1.6.2.2]
Cyb5r2 (365345): NADH-cytochrome b5 reductase 2 [K00326; EC 1.6.2.2]
Cyb5rl (689035): NADH-cytochrome b5 reductase-like isoform X1 [K00326; EC 1.6.2.2]
Cyb5r4 (171015): cytochrome b5 reductase 4 [K00326; EC 1.6.2.2]
Gmds (291095): GDP-mannose 4,6 dehydratase [K01711; EC 4.2.1.47]

Compounds on the reference map, across all species:
UDP-glucose; D-Glucose; UDP-N-acetyl-alpha-D-glucosamine; UDP-alpha-D-galactose; D-Fructose 6-phosphate; D-Fructose; GDP-mannose; D-Glucose 1-phosphate; CMP-N-acetylneuraminate; N-Acetyl-D-glucosamine; D-Mannose; UDP-glucuronate; D-Xylose; UDP-D-xylose; D-Glucuronate; UDP-N-acetyl-D-galactosamine; D-Arabinose; L-Arabinose; alpha-D-Glucose; N-Acetylneuraminate; D-Mannose 6-phosphate; GDP-L-fucose; D-Glucosamine; D-Galacturonate; D-Glucosamine 6-phosphate; N-Acetyl-D-glucosamine 6-phosphate; GDP-glucose; alpha-D-Galactose 1-phosphate; Chitin; ADP-glucose; CDP-glucose; UDP-D-galacturonate; D-Mannose 1-phosphate; N-Acetyl-D-mannosamine; alpha-D-Glucose 6-phosphate; Pectin; Chitosan; UDP-L-arabinose; GDP-D-mannuronate; alpha-D-Galactose; Ferricytochrome b5; Ferrocytochrome b5; L-Fucose; UDP-N-acetylmuramate; N-Acetyl-D-galactosamine; UDP-N-acetyl-D-mannosamine; CDP-4-dehydro-6-deoxy-D-glucose; GDP-4-dehydro-6-deoxy-D-mannose; UDP-apiose; Chitobiose; CDP-abequose; UDP-L-rhamnose; GDP-L-galactose; 1,4-beta-D-Xylan; Arabinan; N-Acetylmuramate; GDP-6-deoxy-D-talose; L-Fucose 1-phosphate; GDP-6-deoxy-D-mannose; N-Glycoloyl-neuraminate; CDP-3,6-dideoxy-D-glucose; CDP-3,6-dideoxy-D-mannose; CMP-N-glycoloylneuraminate; UDP-alpha-D-galactofuranose; beta-L-Arabinose 1-phosphate; 1-Phospho-alpha-D-galacturonate; UDP-4-dehydro-6-deoxy-D-glucose; N-Acetyl-D-mannosamine 6-phosphate; CDP-4-dehydro-3,6-dideoxy-D-glucose; N-Acetyl-alpha-D-glucosamine 1-phosphate; UDP-N-acetyl-2-amino-2-deoxy-D-glucuronate; UDP-2-acetamido-4-dehydro-2,6-dideoxyglucose; UDP-2-acetamido-4-amino-2,4,6-trideoxy-alpha-D-glucose; UDP-N-acetyl-3-(1-carboxyvinyl)-D-glucosamine; D-Glucuronate 1-phosphate; D-Glucosaminide; alpha-D-Glucosamine 1-phosphate; UDP-N-acetyl-D-mannosaminouronate; N-Acetylneuraminate 9-phosphate; D-Galactosamine 6-phosphate; UDP-6-sulfoquinovose; UDP-N-acetyl-D-galactosaminuronic acid; GDP-L-gulose; UDP-L-Ara4N; UDP-L-Ara4FN; UDP-L-Ara4O; Undecaprenyl phosphate alpha-L-Ara4FN; Undecaprenyl phosphate alpha-L-Ara4N; alpha-D-Arabinopyranose 1-phosphate; N-Acetylmuramic acid 6-phosphate; GDP-D-arabinopyranose; CDP-4-dehydro-3,6-dideoxy-D-glucose epimer; CDP-ascarylose; UDP-4-keto-rhamnose; N-Acetyl-alpha-D-galactosamine 1-phosphate; UDP-L-arabinofuranose; UDP-2,3-diacetamido-2,3-dideoxy-alpha-D-glucuronate; UDP-2,3-diacetamido-2,3-dideoxy-alpha-D-mannuronate; 1,6-Anhydro-N-acetyl-beta-muramate; UDP-2-acetamido-2,6-dideoxy-beta-L-arabino-hexos-4-ulose; UDP-4-amino-4,6-dideoxy-N-acetyl-beta-L-altrosamine; UDP-2,4-bis(acetamido)-2,4,6-trideoxy-beta-L-altropyranose; 2,4-Bis(acetamido)-2,4,6-trideoxy-beta-L-altropyranose; Pseudaminic acid; CMP-pseudaminic acid; UDP-N,N'-diacetylbacillosamine; UDP-2-acetamido-3-amino-2,3-dideoxy-alpha-D-glucuronate; UDP-2-acetamido-2-deoxy-alpha-D-ribo-hex-3-uluronate; N,N'-Diacetyllegionaminate; CMP-N,N'-diacetyllegionaminate; 2,4-Diacetamido-2,4,6-trideoxy-D-mannopyranose; GDP-4-amino-4,6-dideoxy-alpha-D-mannose; GDP-4-acetamido-4,6-dideoxy-alpha-D-mannose; 3-Deoxy-D-glycero-D-galacto-non-2-ulopyranosonate; N-Acetylmuramic acid alpha-1-phosphate; 3-Deoxy-D-glycero-D-galacto-non-2-ulopyranosonate 9-phosphate; CMP-3-deoxy-D-glycero-D-galacto-non-2-ulopyranosonate; alpha-D-Galactosamine 1-phosphate

Modules complete in this genome:
UDP-Glc biosynthesis, Glc => UDP-Glc (M00549)
UDP-Gal biosynthesis, Gal => UDP-Gal (M00554)
UDP-GlcNAc biosynthesis, eukaryotes, Fru-6P => UDP-GlcNAc (M00892)
UDP-GlcNAc biosynthesis, GlcNAc => UDP-GlcNAc (M01003)
GDP-Man biosynthesis, Man => GDP-Man (M01015)
GDP-L-Fuc biosynthesis, L-Fuc => GDP-L-Fuc (M01001)
GDP-Man biosynthesis, Fru-6P => GDP-Man (M01000)

Related pathways:
Glycolysis / Gluconeogenesis; Pentose and glucuronate interconversions; Fructose and mannose metabolism; Galactose metabolism; Ascorbate and aldarate metabolism; Starch and sucrose metabolism; N-Glycan biosynthesis; Neomycin, kanamycin and gentamicin biosynthesis

References:
Wyk P and Reeves P. Identification and sequence of the gene for abequose synthase, which confers antigenic specificity on group B salmonellae: homology with galactose epimerase. J Bacteriol 171:5687-93 (1989) PMID:2793832
Thorson JS et al. Studies of the biosynthesis of 3,6-dideoxyhexoses: molecular cloning and characterization of the asc (ascarylose) region from Yersinia pseudotuberculosis serogroup VA. J Bacteriol 176:5483-93 (1994) PMID:8071227
Kessler AC et al. Molecular analysis of the 3,6-dideoxyhexose pathway genes of Yersinia pseudotuberculosis serogroup IIA. J Bacteriol 175:1412-22 (1993) PMID:8444803
Danese PN et al. Accumulation of the enterobacterial common antigen lipid II biosynthetic intermediate stimulates degP transcription in Escherichia coli. J Bacteriol 180:5875-84 (1998) PMID:9811644
Skurnik M et al. Characterization of the O-antigen gene clusters of Yersinia pseudotuberculosis and the cryptic O-antigen gene cluster of Yersinia pestis shows that the plague bacillus is most closely related to and has evolved from Y. pseudotuberculosis serotype O:1b. Mol Microbiol 37:316-30 (2000) doi:10.1046/j.1365-2958.2000.01993.x
Stover CK et al. Complete genome sequence of Pseudomonas aeruginosa PAO1, an opportunistic pathogen. Nature 406:959-64 (2000) doi:10.1038/35023079
Ringenberg M et al. Redirection of sialic acid metabolism in genetically engineered Escherichia coli. Glycobiology 11:533-9 (2001) doi:10.1093/glycob/11.7.533
McCoy AJ et al. In vitro and in vivo functional activity of Chlamydia MurA, a UDP-N-acetylglucosamine enolpyruvyl transferase involved in peptidoglycan synthesis and fosfomycin resistance. J Bacteriol 185:1218-28 (2003) doi:10.1128/JB.185.4.1218-1228.2003
JACOBSON B and DAVIDSON EA. Biosynthesis of uronic acids by skin enzymes. I. Uridine diphosphate-D-glucuronic acid-5-epimerase. J Biol Chem 237:638-42 (1962)
Seifert GJ. Nucleotide sugar interconversions and cell wall biosynthesis: how to bring the inside to the outside. Curr Opin Plant Biol 7:277-84 (2004) doi:10.1016/j.pbi.2004.03.004
Uehara T and Park JT. The N-acetyl-D-glucosamine kinase of Escherichia coli and its role in murein recycling. J Bacteriol 186:7273-9 (2004) doi:10.1128/JB.186.21.7273-7279.2004
Breazeale SD et al. A formyltransferase required for polymyxin resistance in Escherichia coli and the modification of lipid A with 4-Amino-4-deoxy-L-arabinose. Identification and function oF UDP-4-deoxy-4-formamido-L-arabinose. J Biol Chem 280:14154-67 (2005) doi:10.1074/jbc.M414265200
Williams GJ et al. Structure and function of both domains of ArnA, a dual function decarboxylase and a formyltransferase, involved in 4-amino-4-deoxy-L-arabinose biosynthesis. J Biol Chem 280:23000-8 (2005) doi:10.1074/jbc.M501534200
Maliekal P et al. Identification of the sequence encoding N-acetylneuraminate-9-phosphate phosphatase. Glycobiology 16:165-72 (2006) doi:10.1093/glycob/cwj050
Campbell CT and Yarema KJ. Large-scale approaches for glycobiology. Genome Biol 6:236 (2005) doi:10.1186/gb-2005-6-11-236
Uehara T et al. MurQ Etherase is required by Escherichia coli in order to metabolize anhydro-N-acetylmuramic acid obtained either from the environment or from its own cell wall. J Bacteriol 188:1660-2 (2006) doi:10.1128/JB.188.4.1660-1662.2006
Lanot A et al. The glucosyltransferase UGT72E2 is responsible for monolignol 4-O-glucoside production in Arabidopsis thaliana. Plant J 48:286-95 (2006) doi:10.1111/j.1365-313X.2006.02872.x
Muller R et al. Genome-wide analysis of the Arabidopsis leaf transcriptome reveals interaction of phosphate and sugar metabolism. Plant Physiol 143:156-71 (2007) doi:10.1104/pp.106.090167
Oka T et al. Functional analysis of Arabidopsis thaliana RHM2/MUM4, a multidomain protein involved in UDP-D-glucose to UDP-L-rhamnose conversion. J Biol Chem 282:5389-403 (2007) doi:10.1074/jbc.M610196200
Greenberg DE et al. Genome sequence analysis of the emerging human pathogenic acetic acid bacterium Granulibacter bethesdensis. J Bacteriol 189:8727-36 (2007) doi:10.1128/JB.00793-07
Kotake T et al. A bifunctional enzyme with L-fucokinase and GDP-L-fucose pyrophosphorylase activities salvages free L-fucose in Arabidopsis. J Biol Chem 283:8125-35 (2008) doi:10.1074/jbc.M710078200
Vorholter FJ et al. The genome of Xanthomonas campestris pv. campestris B100 and its use for the reconstruction of metabolic pathways involved in xanthan biosynthesis. J Biotechnol 134:33-45 (2008) doi:10.1016/j.jbiotec.2007.12.013
Albermann C and Piepersberg W. Expression and identification of the RfbE protein from Vibrio cholerae O1 and its use for the enzymatic synthesis of GDP-D-perosamine. Glycobiology 11:655-61 (2001) doi:10.1093/glycob/11.8.655
